CTP biosynthesis via de novo pathway in Paracoccus solventivorans

Class: Pyrimidine metabolism. Proteins placed by automatic annotation (unreviewed entries).

Sub-pathway: UDP from UMP (UMPK route)
Step 1 of 1: UMP kinase (EC 2.7.4.22). Genes: pyrH (SAMN05444389_101193, A0A1M7D8P8)
  UMP + ATP = UDP + ADP [RHEA:24400]

Sub-pathway: CTP from UDP
Step 2 of 2: CTP synthase (glutamine hydrolyzing) (EC 6.3.4.2). Genes: pyrG (SAMN05444389_102225, A0A1M7ENN2)
  UTP + L-glutamine + ATP + H2O = CTP + L-glutamate + ADP + phosphate + 2 H(+) [RHEA:26426]
  L-glutamine + H2O = L-glutamate + NH4(+) [RHEA:15889]
  UTP + NH4(+) + ATP = CTP + ADP + phosphate + 2 H(+) [RHEA:16597]
